Carbohydrate-active enzymes of one genome, by CAZy family (locus or protein name [GenBank protein]).
Glycoside Hydrolases (GH) in 53 proteins; GlycosylTransferases (GT) in 23 proteins; Polysaccharide Lyases (PL) in 1 proteins; Carbohydrate Esterases (CE) in 3 proteins; Auxiliary Activitys (AA) in 1 proteins; Carbohydrate-Binding Modules (CBM) in 7 proteins

GH1
  CWE29_11595 [AUC73685.1]
  CWE29_11610 [AUC73688.1]
  CWE29_10435 [AUC73477.1]
  CWE29_08950 [AUC73215.1]
  CWE29_13310 (LacG) [AUC73997.1]
  CWE29_10070 [AUC73417.1]
  CWE29_10135 [AUC73428.1]
  CWE29_11785 [AUC73719.1]
  CWE29_08635 [AUC73159.1]
  CWE29_08565 [AUC73146.1]
  CWE29_02455 [AUC72055.1]
GH2
  CWE29_05660 [AUC72621.1]
GH3
  CWE29_10080 [AUC73419.1]
GH4
  CWE29_08955 [AUC73216.1]
  CWE29_04500 [AUC72410.1]
GH13
  CWE29_06865 [AUC72832.1]
  CWE29_11615 [AUC73689.1]
  CWE29_11195 (TreC) [AUC73611.1]
  CWE29_00375 [AUC71705.1]
GH23
  CWE29_04740 [AUC72453.1]
  CWE29_08465 [AUC73126.1]
GH25+CBM50+CBM50
  CWE29_06175 [AUC72720.1]
GH28
  CWE29_01435 [AUC71870.1]
GH32
  CWE29_02975 [AUC72145.1]
GH36
  CWE29_05655 [AUC72620.1]
GH38
  CWE29_06270 [AUC72737.1]
  CWE29_01370 [AUC71859.1]
GH43
  CWE29_12450 [AUC73837.1]
  CWE29_12445 [AUC73836.1]
  CWE29_02165 [AUC72000.1]
  CWE29_12430 [AUC73833.1]
  CWE29_01430 [AUC71869.1]
GH51
  CWE29_12440 [AUC73835.1]
  CWE29_02135 [AUC71994.1]
  CWE29_02160 [AUC71999.1]
GH53+CBM61
  CWE29_13295 [AUC73994.1]
GH65
  CWE29_00410 [AUC71712.1]
  CWE29_11400 [AUC73649.1]
GH73
  CWE29_11235 [AUC73619.1]
  CWE29_00585 [AUC71744.1]
  CWE29_07935 [AUC73026.1]
GH73+CBM50
  CWE29_07320 [AUC72915.1]
GH73+CBM50+CBM50+CBM50+CBM50+CBM50+CBM50
  CWE29_01215 [AUC71833.1]
GH78
  CWE29_06970 [AUC72851.1]
GH85
  CWE29_12405 (fragment) [AUC73830.1]
GH88
  CWE29_04890 (fragment) [AUC72477.1]
GH92
  CWE29_01355 [AUC71856.1]
GH105
  CWE29_12345 [AUC73818.1]
GH125
  CWE29_01365 [AUC71858.1]
GH170
  CWE29_09960 [AUC73397.1]
  CWE29_07405 [AUC72930.1]
GH172
  CWE29_11895 [AUC73738.1]
GT1
  CWE29_04525 [AUC72415.1]
GT2
  CWE29_10675 [AUC73522.1]
  CWE29_04805 [AUC72463.1]
  CWE29_03940 [AUC72320.1]
  CWE29_03960 [AUC72324.1]
  CWE29_03870 [AUC72306.1]
  CWE29_03880 [AUC72308.1]
  CWE29_12160 [AUC73783.1]
  CWE29_03975 [AUC72327.1]
GT2+GT2
  CWE29_03930 [AUC72318.1]
GT4
  CWE29_04155 [AUC72361.1]
  CWE29_04150 [AUC72360.1]
GT8
  CWE29_06480 [AUC72761.1]
  CWE29_06475 [AUC72760.1]
GT28
  CWE29_03705 (MurG) [AUC72276.1]
GT51
  CWE29_09020 [AUC73229.1]
  CWE29_01385 [AUC71862.1]
  CWE29_07270 [AUC72906.1]
GT111
  CWE29_04785 [AUC74039.1]
GT119
  CWE29_07720 [AUC72987.1]
  CWE29_06610 [AUC72784.1]
  CWE29_10635 [AUC73516.1]
GTnc
  CWE29_03875 [AUC72307.1]
PL9
  CWE29_10755 [AUC73536.1]
CE4
  CWE29_09390 [AUC73296.1]
CE9
  CWE29_08005 (NagA) [AUC73040.1]
CE12
  CWE29_01405 [AUC71866.1]
AA10
  CWE29_04070 [AUC72346.1]
CBM34+GH13
  CWE29_06710 [AUC72802.1]
CBM50
  CWE29_07585 [AUC72964.1]
  CWE29_10935 [AUC73566.1]

This is Enterococcus faecium LS170308.